# Porphyrin metabolism - Exiguobacterium sp. U13-1
KEGG pathway exu00860
Organism: Exiguobacterium sp. U13-1 (Prokaryotes > Bacteria > Bacilli > Exiguobacterium)
Genes are placed on KEGG's reference pathway by orthology. The organism may not use every step.
Class: Metabolism > Metabolism of cofactors and vitamins

[Heme biosynthesis, bacteria, glutamyl-tRNA => coproporphyrin III => heme (module M00926, complete in this genome)]
Step 1: L-Glutamyl-tRNA(Glu) => (S)-4-Amino-5-oxopentanoate. L-Glutamyl-tRNA(Glu) + NADPH + H+ <=> (S)-4-Amino-5-oxopentanoate + tRNA(Glu) + NADP+ (R04109, EC 1.2.1.70). Catalysed by glutamyl-tRNA reductase: ESP131_14010.
Step 2: (S)-4-Amino-5-oxopentanoate => 5-Aminolevulinate. 5-Aminolevulinate <=> (S)-4-Amino-5-oxopentanoate (R02272, EC 5.4.3.8). Catalysed by glutamate-1-semialdehyde 2,1-aminomutase: ESP131_13990, ESP131_05855.
Step 3: 5-Aminolevulinate => Porphobilinogen. 2 5-Aminolevulinate <=> Porphobilinogen + 2 H2O (R00036, EC 4.2.1.24). Catalysed by porphobilinogen synthase: ESP131_13995.
Step 4: Porphobilinogen => Hydroxymethylbilane. 4 Porphobilinogen + H2O <=> Hydroxymethylbilane + 4 Ammonia (R00084, EC 2.5.1.61). Catalysed by hydroxymethylbilane synthase: ESP131_14005.
Step 5: Hydroxymethylbilane => Uroporphyrinogen III. Hydroxymethylbilane <=> Uroporphyrinogen III + H2O (R03165, EC 4.2.1.75). Catalysed by uroporphyrinogen-III synthase: ESP131_14000.
Step 6: Uroporphyrinogen III => Coproporphyrinogen III. Uroporphyrinogen III <=> Coproporphyrinogen III + 4 CO2 (R03197, EC 4.1.1.37). Catalysed by uroporphyrinogen decarboxylase: ESP131_06140.
Step 7: Coproporphyrinogen III => Coproporphyrin III. Coproporphyrinogen III + 3 Oxygen <=> Coproporphyrin III + 3 Hydrogen peroxide (R04178, EC 1.3.3.15). Catalysed by protoporphyrinogen/coproporphyrinogen III oxidase: ESP131_06150.
Step 8: Coproporphyrin III => Fe-coproporphyrin III. Fe-coproporphyrin III + 2 H+ <=> Coproporphyrin III + Fe2+ (R11329, EC 4.99.1.9). Catalysed by protoporphyrin/coproporphyrin ferrochelatase: ESP131_06145.
Step 9: Fe-coproporphyrin III => Heme. Fe-coproporphyrin III + 2 Hydrogen peroxide <=> Heme + 2 CO2 + 4 H2O (R11522, EC 1.3.98.5). Catalysed by hydrogen peroxide-dependent heme synthase: ESP131_03530.

[Heme biosynthesis, plants and bacteria, glutamate => heme (module M00121, partly present)]
Step 1: L-Glutamate => L-Glutamyl-tRNA(Glu). Reaction R05578. No gene is listed for this step.
Step 2: L-Glutamyl-tRNA(Glu) => (S)-4-Amino-5-oxopentanoate. Reaction R04109 (ESP131_14010), as in step 1 of module M00926.
Step 3: (S)-4-Amino-5-oxopentanoate => 5-Aminolevulinate. Reaction R02272 (ESP131_13990, ESP131_05855), as in step 2 of module M00926.
Step 4: 5-Aminolevulinate => Porphobilinogen. Reaction R00036 (ESP131_13995), as in step 3 of module M00926.
Step 5: Porphobilinogen => Hydroxymethylbilane. Reaction R00084 (ESP131_14005), as in step 4 of module M00926.
Step 6: Hydroxymethylbilane => Uroporphyrinogen III. Reaction R03165 (ESP131_14000), as in step 5 of module M00926.
Step 7: Uroporphyrinogen III => Coproporphyrinogen III. Reaction R03197 (ESP131_06140), as in step 6 of module M00926.
Step 8: Coproporphyrinogen III => Protoporphyrinogen IX. Reaction R03220 or R06895. No gene is listed for this step.
Step 9: Protoporphyrinogen IX => Protoporphyrin. Protoporphyrinogen IX + 3 Oxygen <=> Protoporphyrin + 3 Hydrogen peroxide (R03222, EC 1.3.3.4). Catalysed by protoporphyrinogen/coproporphyrinogen III oxidase: ESP131_06150.
Step 10: Protoporphyrin => Heme. Protoporphyrin + Fe2+ <=> Heme + 2 H+ (R00310, EC 4.98.1.1). Catalysed by protoporphyrin/coproporphyrin ferrochelatase: ESP131_06145.

[Further reactions]
* Cob(II)yrinate a,c diamide => Adenosyl cobyrinate a,c diamide. 2 ATP + 2 Cob(II)yrinate a,c diamide + [Reduced NADPH---hemoprotein reductase] <=> 2 Triphosphate + 2 Adenosyl cobyrinate a,c diamide + [Oxidized NADPH---hemoprotein reductase] (R12184, EC 2.5.1.17). Catalysed by cob(I)alamin adenosyltransferase: ESP131_07705.
* Cob(I)yrinate a,c diamide => Adenosyl cobyrinate a,c diamide. Cob(I)yrinate a,c diamide + ATP <=> Adenosyl cobyrinate a,c diamide + Triphosphate (R05220, EC 2.5.1.17). Catalysed by cob(I)alamin adenosyltransferase: ESP131_07705.
* Uroporphyrinogen I => Coproporphyrinogen I. Uroporphyrinogen I <=> Coproporphyrinogen I + 4 CO2 (R04972, EC 4.1.1.37). Catalysed by uroporphyrinogen decarboxylase: ESP131_06140.
* Heme => Heme O. Heme + H2O + trans,trans-Farnesyl diphosphate <=> Heme O + Diphosphate (R07411, EC 2.5.1.141). Catalysed by heme o synthase: ESP131_13275.
* Heme O => Heme A. Heme O + H2O + 2 Acceptor <=> Heme A + 2 Reduced acceptor (R07412, EC 1.17.99.9). Catalysed by heme a synthase: ESP131_13280.
* Heme => 5-Oxo-delta-bilirubin + Fe2+. Heme + 5 Reduced acceptor + 4 Oxygen <=> 5-Oxo-delta-bilirubin + Fe2+ + Formaldehyde + 5 Acceptor + 4 H2O (R10468, EC 1.14.99.48). Catalysed by heme oxygenase (staphylobilin-producing): ESP131_01830, ESP131_10790.
* Cob(I)alamin => Cobamide coenzyme. ATP + Cob(I)alamin <=> Triphosphate + Cobamide coenzyme (R01492, EC 2.5.1.17). Catalysed by cob(I)alamin adenosyltransferase: ESP131_07705.
* Cobinamide => Adenosyl cobinamide. ATP + Cobinamide <=> Triphosphate + Adenosyl cobinamide (R07268, EC 2.5.1.17). Catalysed by cob(I)alamin adenosyltransferase: ESP131_07705.

[Modules complete in this genome]
* Heme biosynthesis, bacteria, glutamyl-tRNA => coproporphyrin III => heme (M00926)
